Organism: Arabidopsis thaliana
Source: MapMan bin assignment (MapMan store resource 532)

Genes assigned to this bin (1):
- GCN2 (protein kinase family protein)

MapMan bin: Protein biosynthesis > translation initiation > Pre-Initiation Complex (PIC) module > eIF2 Met-tRNA binding factor activity > eIF2 Met-tRNA binding factor complex > eIF2-alpha component activity > regulatory kinase (GCN2)
Identifier: 17.3.1.2.1.1.2
Parent bin: Protein biosynthesis > translation initiation > Pre-Initiation Complex (PIC) module > eIF2 Met-tRNA binding factor activity > eIF2 Met-tRNA binding factor complex > eIF2-alpha component activity
